Purine nucleoside salvage in Mycetocola lacteus

Class: Purine metabolism. Proteins placed by automatic annotation (unreviewed entries).

Member: purine-nucleoside phosphorylase (EC 2.4.2.1). Genes: D9V34_15010 (A0A3L7AKF0)
  a purine 2'-deoxy-D-ribonucleoside + phosphate = a purine nucleobase + 2-deoxy-alpha-D-ribose 1-phosphate [RHEA:36431]
